Target: Bax
Organism: Rattus norvegicus (translated from human by orthology)
Evidence: text mining, prediction, high-throughput screens or automatic expansion of pathway diagrams; not curated as such by hand
Identifier: Q63690
Protein name: Apoptosis regulator BAX

Text-mined or predicted regulation:
Phosphorylation at Ser184 by Csf2 [REACH, Sparser; PMID 24967145]; Ptpn5 [REACH; PMID 29459486]; Col11a1 [REACH, Sparser; PMID 33531986]; A0A8I6GCB5 [REACH; PMID 28381544]; A6JB34 [REACH; PMID 28381544]; Dipk2a [Sparser]